Pathway: Carbon fixation pathways in prokaryotes - Klebsiella quasipneumoniae
KEGG pathway kqu00720
Organism: Klebsiella quasipneumoniae (Prokaryotes > Bacteria > Enterobacteria > Klebsiella)
Genes are placed on KEGG's reference pathway by orthology. The organism may not use every step.
Class: Metabolism > Energy metabolism

Carbon fixation is an important pathway for autotrophs living in various environments. Plants and cyanobacteria fix CO2 as organic compounds using solar energy mainly by the reductive pentose phosphate cycle (also called Calvin cycle, Calvin-Benson cycle, or Calvin-Benson-Bassham cycle). There are, at least, five additional carbon fixation pathways known to exist in autotrophic bacteria and archaea, which differ in reducing compounds, energy source, and oxygen sensitivity of enzymes. (i) The reductive citric acid cycle (Arnon-Buchanan cycle) is found in microaerophiles and anaerobes, such as green sulfur bacteria. In one complete turn of this cycle, four molecules of CO2 are fixed by the enzymes that are sensitive to oxygen, resulting in the production of one molecule of oxaloacetate, which is itself an intermediate of the cycle. (ii) The reductive acetyl-CoA pathway (Wood-Ljungdahl pathway) is found in strictly anaerobic bacteria and archaea (Proteobacteria, Planctomycetes, Spirochaetes, and Euryarchaeota), some of which are methane-forming. A bifunctional enzyme, carbon monoxide dehydrogenase/acetyl-CoA synthase, catalyzes the reactions from CO2 to CO and from CO2 to a methyl group, and then to generate acetyl-CoA. (iii) The 3-hydroxypropionate bicycle is found in some green non-sulphur bacteria of the family Chloroflexaceae. In one complete turn of this bicycle, three molecules of bicarbonate are converted into one molecule of pyruvate. In addition, this bicycle provides the secondary benefit of useful intermediates for biosynthesis: acetyl-CoA, glyoxylate, and succinyl-CoA. (iv) The hydroxypropionate-hydroxybutyrate cycle is found in aerobic Crenarchaeota, Acidianus, Metallosphaera, and Sulfolobales. Some of the intermediates and the carboxylation reactions are the same as in the 3-hydroxypropionate bicycle. One complete turn of this cycle generates two molecules of acetyl-CoA, one of which is reutilized in the the cycle and the other is removed for cell material biosynthesis. (v) The dicarboxylate-hydroxybutyrate cycle was named after its intermediates: succinate (a kind of dicarboxylate) and hydroxybutyrate. This cycle has been found only in Ignicoccus hospitals, a strictly anaerobic hyperthermophilic archaea. Recent genome study suggests that this cycle may exist in Desulfurococcales (to which Ignicoccus belongs) and Thermoproteales (a taxon close to the origin of archaea). The first half of the cycle, from acetyl-CoA to succinate-CoA, corresponds to the reductive citric acid cycle and the latter half of the cycle, from succinate-CoA to two molecules of acetyl-CoA, corresponds to the hydroxypropionate-hydroxybutyrate cycle.

## Phosphate acetyltransferase-acetate kinase pathway, acetyl-CoA => acetate (module M00579, complete in this genome)
(1) Acetyl-CoA <=> Acetyl phosphate. Acetyl-CoA + Orthophosphate <=> CoA + Acetyl phosphate (R00230, EC 2.3.1.8). Catalysed by phosphate acetyltransferase: AVR78_22735; putative phosphotransacetylase: AVR78_07560.
(2) Acetyl phosphate <=> Acetate. ATP + Acetate <=> ADP + Acetyl phosphate (R00315, EC 2.7.2.1). Catalysed by acetate kinase: AVR78_22730.

## Reductive citrate cycle (Arnon-Buchanan cycle) (module M00173, partly present)
(1) Acetyl-CoA => Pyruvate. 2 Reduced ferredoxin + Acetyl-CoA + CO2 + 2 H+ <=> 2 Oxidized ferredoxin + Pyruvate + CoA (R01196, EC 1.2.7.1). Catalysed by pyruvate-ferredoxin/flavodoxin oxidoreductase: AVR78_16265, AVR78_21505. Alternatively: Pyruvate + CoA + Oxidized flavodoxin <=> Acetyl-CoA + CO2 + Reduced flavodoxin (R10866, EC 1.2.8.1). Catalysed by pyruvate-ferredoxin/flavodoxin oxidoreductase: AVR78_16265, AVR78_21505.
(2) Pyruvate => Phosphoenolpyruvate. ATP + Pyruvate + H2O <=> AMP + Phosphoenolpyruvate + Orthophosphate (R00199, EC 2.7.9.2). Catalysed by pyruvate, water dikinase: AVR78_19900.
(3) Phosphoenolpyruvate => Oxaloacetate. Orthophosphate + Oxaloacetate <=> H2O + Phosphoenolpyruvate + CO2 (R00345, EC 4.1.1.31). Catalysed by phosphoenolpyruvate carboxylase: AVR78_05070.
(4) Oxaloacetate => (S)-Malate. (S)-Malate + NAD+ <=> Oxaloacetate + NADH + H+ (R00342, EC 1.1.1.37). Catalysed by malate dehydrogenase: AVR78_02055.
(5) (S)-Malate <=> Fumarate. (S)-Malate <=> Fumarate + H2O (R01082, EC 4.2.1.2). Catalysed by fumarate hydratase D: AVR78_19740; fumarate hydratase, class I: AVR78_16675, AVR78_16840; fumarate hydratase, class II: AVR78_16680.
(6) Fumarate <=> Succinate. Quinone + Succinate <=> Hydroquinone + Fumarate (R02164, EC 1.3.5.1). Catalysed by succinate dehydrogenase flavoprotein subunit: AVR78_12355; succinate dehydrogenase iron-sulfur subunit: AVR78_12360; succinate dehydrogenase cytochrome b subunit: sdhC (AVR78_12345); succinate dehydrogenase membrane anchor subunit: AVR78_12350; succinate dehydrogenase flavoprotein subunit: AVR78_06670; succinate dehydrogenase iron-sulfur subunit: AVR78_06665; succinate dehydrogenase subunit C: AVR78_06660; succinate dehydrogenase subunit D: AVR78_06655. Alternatively: Succinate + NAD+ <=> Fumarate + NADH + H+ (R00402, EC 1.3.1.6). Catalysed by fumarate reductase (NADH): AVR78_16855.
(7) Succinate => Succinyl-CoA. ATP + Succinate + CoA <=> ADP + Orthophosphate + Succinyl-CoA (R00405, EC 6.2.1.5). Catalysed by succinyl-CoA synthetase alpha subunit: AVR78_12380; succinyl-CoA synthetase beta subunit: AVR78_12375.
(8) Succinyl-CoA => 2-Oxoglutarate. Reaction R01197. No gene is listed for this step.
(9) 2-Oxoglutarate => Isocitrate. Isocitrate + NADP+ <=> 2-Oxoglutarate + CO2 + NADPH + H+ (R00267, EC 1.1.1.42). Catalysed by isocitrate dehydrogenase: AVR78_14785.
(10) Isocitrate => cis-Aconitate. Isocitrate <=> cis-Aconitate + H2O (R01900, EC 4.2.1.3). Catalysed by aconitate hydratase: AVR78_15780; aconitate hydratase 2 / 2-methylisocitrate dehydratase: AVR78_08850.
(11) cis-Aconitate => Citrate. Citrate <=> cis-Aconitate + H2O (R01325, EC 4.2.1.3). Catalysed by aconitate hydratase: AVR78_15780; aconitate hydratase 2 / 2-methylisocitrate dehydratase: AVR78_08850.
(12) Citrate => (3S)-Citryl-CoA. Reaction R01322. No gene is listed for this step.
(13) (3S)-Citryl-CoA => Oxaloacetate + Acetyl-CoA. Reaction R00354. No gene is listed for this step.

## Further reactions
- Acetyl-CoA => Malonyl-CoA. ATP + Acetyl-CoA + HCO3- <=> ADP + Orthophosphate + Malonyl-CoA (R00742, EC 6.4.1.2). Catalysed by acetyl-CoA carboxylase, biotin carboxylase subunit: AVR78_02165; acetyl-CoA carboxylase carboxyl transferase subunit alpha: AVR78_09240; acetyl-CoA carboxylase carboxyl transferase subunit beta: AVR78_22835; acetyl-CoA carboxylase biotin carboxyl carrier protein: AVR78_02160.
- Acetoacetyl-CoA => Acetyl-CoA. 2 Acetyl-CoA <=> CoA + Acetoacetyl-CoA (R00238, EC 2.3.1.9). Catalysed by acetyl-CoA C-acetyltransferase: AVR78_00175, AVR78_16530, AVR78_19380.
- CO2 => Formate. CO2 + Hydrogen <=> Formate (R12754, EC 1.17.98.5). Catalysed by formate dehydrogenase (hydrogenase) / hydrogen-dependent carbon dioxide reductase: AVR78_06300, AVR78_06305, AVR78_19525.
- 10-Formyltetrahydrofolate => 5,10-Methenyltetrahydrofolate. 5,10-Methenyltetrahydrofolate + H2O <=> 10-Formyltetrahydrofolate + H+ (R01655, EC 3.5.4.9). Catalysed by methylenetetrahydrofolate dehydrogenase (NADP+) / methenyltetrahydrofolate cyclohydrolase: AVR78_10820.
- 5,10-Methenyltetrahydrofolate => 5,10-Methylenetetrahydrofolate. 5,10-Methylenetetrahydrofolate + NADP+ <=> 5,10-Methenyltetrahydrofolate + NADPH (R01220, EC 1.5.1.5). Catalysed by methylenetetrahydrofolate dehydrogenase (NADP+) / methenyltetrahydrofolate cyclohydrolase: AVR78_10820.
- 5,10-Methylenetetrahydrofolate => 5-Methyltetrahydrofolate. 5-Methyltetrahydrofolate + NAD+ <=> 5,10-Methylenetetrahydrofolate + NADH + H+ (R07168, EC 1.5.1.54). Catalysed by methylenetetrahydrofolate reductase (NADH): AVR78_05045.
- Acetate => Acetyl-CoA. ATP + Acetate + CoA <=> AMP + Diphosphate + Acetyl-CoA (R00235, EC 6.2.1.1). Catalysed by acetyl-CoA synthetase: AVR78_06280.

## Compounds on the reference map, across all species
CO2; Pyruvate; Acetyl-CoA; 2-Oxoglutarate; Acetate; Oxaloacetate; Succinate; Glyoxylate; Formate; Phosphoenolpyruvate; Malonyl-CoA; Succinyl-CoA; Propanoyl-CoA; Tetrahydrofolate; Fumarate; 5,10-Methylenetetrahydrofolate; (S)-Malate; Citrate; 3-Oxopropanoate; Acetyl phosphate; Succinate semialdehyde; 10-Formyltetrahydrofolate; CO; HCO3-; Isocitrate; Acetoacetyl-CoA; cis-Aconitate; 5-Methyltetrahydrofolate; 5,10-Methenyltetrahydrofolate; (3S)-Citryl-CoA; (S)-Methylmalonyl-CoA; Crotonoyl-CoA; Propenoyl-CoA; 4-Hydroxybutanoic acid; (3S)-Citramalyl-CoA; 3-Hydroxypropanoate; (S)-3-Hydroxybutanoyl-CoA; (R)-Methylmalonyl-CoA; L-Malyl-CoA; 3-Hydroxypropionyl-CoA; L-erythro-3-Methylmalyl-CoA; 2-Methylfumaryl-CoA; 4-Hydroxybutyryl-CoA; 3-Methylfumaryl-CoA

## Modules complete in this genome
- Phosphate acetyltransferase-acetate kinase pathway, acetyl-CoA => acetate (M00579)

## Related pathways
- Carbon fixation by Calvin cycle
